Phospholipid metabolism in Caldilinea aerophila DSM 14535 = NBRC 104270

Class: Lipid metabolism. Proteins placed by automatic annotation (unreviewed entries).

Member: acyl phosphate:glycerol-3-phosphate acyltransferase (EC 2.3.1.275). Genes: plsY (CLDAP_11270, I0I1M9), plsY (CLDAP_20460, I0I498)
  an acyl phosphate + sn-glycerol 3-phosphate = a 1-acyl-sn-glycero-3-phosphate + phosphate [RHEA:34075]
Member: phosphate acyltransferase (EC 2.3.1.274). Genes: plsX (CLDAP_08040, I0I0Q6)
  a fatty acyl-[ACP] + phosphate = an acyl phosphate + holo-[ACP] [RHEA:42292]
